Riboflavin metabolism - Fibrobacter succinogenes
KEGG pathway fsu00740
Organism: Fibrobacter succinogenes (Prokaryotes > Bacteria > Fibrobacterota > Fibrobacter)
The steps and any description are KEGG's general ones. This genome's genes are matched to them by orthology.
Class: Metabolism > Metabolism of cofactors and vitamins

[Riboflavin biosynthesis, plants and bacteria, GTP => riboflavin/FMN/FAD (module M00125, partly present)]
1) GTP => 2,5-Diamino-6-(5-phospho-D-ribosylamino)pyrimidin-4(3H)-one. GTP + 4 H2O <=> Formate + 2,5-Diamino-6-(5-phospho-D-ribosylamino)pyrimidin-4(3H)-one + 2 Orthophosphate (R00425, EC 3.5.4.25). Catalysed by 3,4-dihydroxy 2-butanone 4-phosphate synthase / GTP cyclohydrolase II: Fisuc_2736.
2) 2,5-Diamino-6-(5-phospho-D-ribosylamino)pyrimidin-4(3H)-one => 5-Amino-6-(5'-phosphoribosylamino)uracil. 2,5-Diamino-6-(5-phospho-D-ribosylamino)pyrimidin-4(3H)-one + H2O <=> 5-Amino-6-(5'-phosphoribosylamino)uracil + Ammonia (R03459, EC 3.5.4.26). Catalysed by diaminohydroxyphosphoribosylaminopyrimidine deaminase / 5-amino-6-(5-phosphoribosylamino)uracil reductase: Fisuc_2733.
3) 5-Amino-6-(5'-phosphoribosylamino)uracil => 5-Amino-6-(5'-phospho-D-ribitylamino)uracil. 5-Amino-6-(5'-phospho-D-ribitylamino)uracil + NADP+ <=> 5-Amino-6-(5'-phosphoribosylamino)uracil + NADPH + H+ (R03458, EC 1.1.1.193). Catalysed by diaminohydroxyphosphoribosylaminopyrimidine deaminase / 5-amino-6-(5-phosphoribosylamino)uracil reductase: Fisuc_2733.
4) 5-Amino-6-(5'-phospho-D-ribitylamino)uracil => 5-Amino-6-(1-D-ribitylamino)uracil. Reaction R07280. No gene is listed for this step.
5) New starting compound: D-Ribulose 5-phosphate => L-3,4-Dihydroxybutan-2-one 4-phosphate. D-Ribulose 5-phosphate <=> L-3,4-Dihydroxybutan-2-one 4-phosphate + Formate (R07281, EC 4.1.99.12). Catalysed by 3,4-dihydroxy 2-butanone 4-phosphate synthase / GTP cyclohydrolase II: Fisuc_2736.
6) 5-Amino-6-(1-D-ribitylamino)uracil + L-3,4-Dihydroxybutan-2-one 4-phosphate => 6,7-Dimethyl-8-(D-ribityl)lumazine. 5-Amino-6-(1-D-ribitylamino)uracil + L-3,4-Dihydroxybutan-2-one 4-phosphate <=> 6,7-Dimethyl-8-(D-ribityl)lumazine + 2 H2O + Orthophosphate (R04457, EC 2.5.1.78). Catalysed by 6,7-dimethyl-8-ribityllumazine synthase: Fisuc_2737.
7) 6,7-Dimethyl-8-(D-ribityl)lumazine => Riboflavin. 2 6,7-Dimethyl-8-(D-ribityl)lumazine <=> Riboflavin + 5-Amino-6-(1-D-ribitylamino)uracil (R00066, EC 2.5.1.9). Catalysed by riboflavin synthase: Fisuc_2735.
8) Riboflavin => FMN. ATP + Riboflavin <=> ADP + FMN (R00549, EC 2.7.1.26). Catalysed by riboflavin kinase / FMN adenylyltransferase: Fisuc_2299.
9) FMN => FAD. ATP + FMN <=> Diphosphate + FAD (R00161, EC 2.7.7.2). Catalysed by riboflavin kinase / FMN adenylyltransferase: Fisuc_2299.

[Further reactions]
FMN => Riboflavin. FMN + H2O <=> Riboflavin + Orthophosphate (R00548, EC 3.1.3.2). Catalysed by acid phosphatase (class A): Fisuc_2083.
Dimethylallyl phosphate + Reduced FMN => Prenylated FMNH2. Dimethylallyl phosphate + Reduced FMN <=> Prenylated FMNH2 + Orthophosphate (R11225, EC 2.5.1.129). Catalysed by flavin prenyltransferase: Fisuc_1909.
Dimethylallyl diphosphate => Dimethylallyl phosphate. Dimethylallyl diphosphate + H2O <=> Dimethylallyl phosphate + Orthophosphate (R12896, EC 3.6.1.-). Catalysed by ADP-ribose diphosphatase: Fisuc_1970.

[Compounds on the reference map, across all species]
FAD; GTP; FMN; D-Ribulose 5-phosphate; Dimethylallyl diphosphate; Riboflavin; Ribitol; Reduced riboflavin; 5-Amino-6-(5'-phosphoribosylamino)uracil; 2,5-Diamino-6-(5-phospho-D-ribosylamino)pyrimidin-4(3H)-one; FADH2; Prenol; Lumichrome; Reduced FMN; Dimethylbenzimidazole; 6,7-Dimethyl-8-(D-ribityl)lumazine; 5-Amino-6-(5'-phospho-D-ribitylamino)uracil; 5-Amino-6-(1-D-ribitylamino)uracil; 7-Hydroxy-6-methyl-8-ribityllumazine; L-3,4-Dihydroxybutan-2-one 4-phosphate; 2-Amino-5-formylamino-6-(5-phospho-D-ribosylamino)pyrimidin-4(3H)-one; 2,5-Diamino-6-(5-phospho-D-ribitylamino)pyrimidin-4(3H)-one; Dimethylallyl phosphate; Prenylated FMNH2

[Related pathways]
Pentose phosphate pathway; Pentose and glucuronate interconversions; Purine metabolism; Porphyrin metabolism; Terpenoid backbone biosynthesis
